Biotin biosynthesis in Geotalea uraniireducens Rf4

Genome GCF_000016745.1 (Thermodesulfobacteriota); 6 of 8 orthologous groups present.

- UbiE, Ubiquinone/menaquinone biosynthesis C-methylase UbiE/MenG (COG2226): GURA_RS03195 (WP_011937565.1, 268 aa), GURA_RS03995 (WP_011937717.1, 267 aa), GURA_RS05070 (WP_011937931.1, 237 aa), GURA_RS06945 (WP_011938284.1, 235 aa), GURA_RS08535 (WP_011938579.1, 242 aa), GURA_RS11515 (WP_198134466.1, 108 aa), GURA_RS12430 (WP_011939313.1, 280 aa), GURA_RS15310 (WP_041246041.1, 303 aa), GURA_RS15570 (WP_011939897.1, 238 aa), GURA_RS16500 (WP_011940068.1, 280 aa), GURA_RS16850 (WP_011940130.1, 192 aa), GURA_RS17885 (WP_198134493.1, 309 aa), GURA_RS19775 (WP_011940678.1, 274 aa), GURA_RS23065 (WP_011940610.1, 283 aa), GURA_RS23450 (WP_198134467.1, 157 aa), GURA_RS23965 (WP_011940276.1, 503 aa)
- BioF, 7-keto-8-aminopelargonate synthetase (COG0156; EC 2.3.1.47): GURA_RS16515 (WP_011940070.1, 391 aa)
- BioA, Adenosylmethionine-8-amino-7-oxononanoate aminotransferase (COG0161; EC 2.6.1.62): GURA_RS11390 (WP_011939123.1, 455 aa)
- BioD, Dethiobiotin synthetase (COG0132; EC 6.3.3.3): GURA_RS11385 (WP_157046301.1, 241 aa)
- BioB, Biotin synthase (COG0502; EC 2.8.1.6): GURA_RS11380 (WP_011939121.1, 329 aa)
- BirA2, Biotin-protein ligase (COG0340; EC 6.3.4.15): GURA_RS14335 (WP_011939664.1, 336 aa)
Not found in this genome: CypX (COG2124), BioW (COG1424)
